Hydrogen sulfide biosynthesis in Pseudoduganella rivuli

Class: Sulfur metabolism. Proteins placed by automatic annotation (unreviewed entries).

Sub-pathway: sulfite from sulfate
Step 2 of 3: adenylyl-sulfate kinase (EC 2.7.1.25). Genes: cysC (GJ700_06615, A0A7X2IJW6), cysC (GJ700_18130, A0A7X2IPK9)
  adenosine 5'-phosphosulfate + ATP = 3'-phosphoadenylyl sulfate + ADP + H(+) [RHEA:24152]
